FMN biosynthesis in Streptomyces puniciscabiei

Class: Cofactor biosynthesis. Proteins placed by automatic annotation (unreviewed entries).

Sub-pathway: FMN from riboflavin (ATP route)
Step 1 of 1: riboflavin kinase (EC 2.7.1.26); FAD synthase (EC 2.7.7.2). Genes: FB563_1079 (A0A542UAS0)
  riboflavin + ATP = FMN + ADP + H(+) [RHEA:14357]
  FMN + ATP + H(+) = FAD + diphosphate [RHEA:17237]
